Cysteine and methionine metabolism - Echinococcus granulosus (hydatid tapeworm)
KEGG pathway egl00270
Organism: Echinococcus granulosus (hydatid tapeworm) (Eukaryotes > Animals > other Protostomes > Flatworms)
Derived from the reference map by orthology, which does not show that the pathway is active here.
Only part of this genome's gene assignments is listed here.
Class: Metabolism > Amino acid metabolism

## Reactions
L-Methionine => S-Adenosyl-L-methionine. Orthophosphate + Diphosphate + S-Adenosyl-L-methionine <=> ATP + L-Methionine + H2O (R00177, EC 2.5.1.6). Catalysed by S-adenosylmethionine synthetase: EGR_09306.
S-Adenosyl-L-methionine => S-Adenosylmethioninamine. S-Adenosyl-L-methionine + H+ <=> S-Adenosylmethioninamine + CO2 (R00178, EC 4.1.1.50). Catalysed by S-adenosylmethionine decarboxylase: EGR_05348.
S-Adenosylmethioninamine => 5'-Methylthioadenosine. S-Adenosylmethioninamine + Putrescine <=> 5'-Methylthioadenosine + Spermidine (R01920, EC 2.5.1.16). Catalysed by spermidine synthase: EGR_01158.
5'-Methylthioadenosine => S-Methyl-5-thio-D-ribose 1-phosphate. 5'-Methylthioadenosine + Orthophosphate <=> Adenine + S-Methyl-5-thio-D-ribose 1-phosphate (R01402, EC 2.4.2.28). Catalysed by 5'-methylthioadenosine phosphorylase: EGR_02752.
(S)-2-Aminobutanoate => gamma-L-Glutamyl-L-2-aminobutyrate. ATP + L-Glutamate + (S)-2-Aminobutanoate <=> ADP + Orthophosphate + gamma-L-Glutamyl-L-2-aminobutyrate (R10993, EC 6.3.2.2). Catalysed by glutamate---cysteine ligase catalytic subunit: EGR_00133.
3-Sulfino-L-alanine => 3-Sulfinylpyruvate. 3-Sulfino-L-alanine + 2-Oxoglutarate <=> 3-Sulfinylpyruvate + L-Glutamate (R02619, EC 2.6.1.1). Catalysed by aspartate aminotransferase, cytoplasmic: EGR_00314; aspartate aminotransferase, mitochondrial: EGR_07719.
Mercaptopyruvate => 3-Mercaptolactate. 3-Mercaptolactate + NAD+ <=> Mercaptopyruvate + NADH + H+ (R03104, EC 1.1.1.27). Catalysed by L-lactate dehydrogenase: EGR_01010, EGR_02865, EGR_03412, EGR_11159.
L-Cysteine <=> Mercaptopyruvate. L-Cysteine + 2-Oxoglutarate <=> Mercaptopyruvate + Glutamate (R00896, EC 2.6.1.1). Catalysed by aspartate aminotransferase, cytoplasmic: EGR_00314; aspartate aminotransferase, mitochondrial: EGR_07719.
L-Cysteate <=> 3-Sulfopyruvate. L-Cysteate + 2-Oxoglutarate <=> 3-Sulfopyruvate + L-Glutamate (R02433, EC 2.6.1.1). Catalysed by aspartate aminotransferase, cytoplasmic: EGR_00314; aspartate aminotransferase, mitochondrial: EGR_07719.
L-Serine => Dehydroalanine. L-Serine <=> Dehydroalanine + H2O (R00590, EC 4.3.1.17). Catalysed by L-serine/L-threonine ammonia-lyase: EGR_05924.
(2R)-3-Sulfolactate <=> 3-Sulfopyruvate. (2R)-3-Sulfolactate + NAD+ <=> 3-Sulfopyruvate + NADH + H+ (R07136, EC 1.1.1.37). Catalysed by malate dehydrogenase: EGR_07281, EGR_08628; malate dehydrogenase: EGR_07010.
